# Photosynthesis > photophosphorylation > photosystem II > assembly > assembly factor (HCF106)

Organism: Oryza brachyantha
Source: MapMan bin assignment (PLAZA 5.0)

Genes assigned to this bin (2):
- LOC102700957 (sec-independent protein translocase protein TATB, chloroplastic-like)
- OB06G10150

Identifier: 1.1.1.3.4
Parent bin: Photosynthesis > photophosphorylation > photosystem II > assembly
